One subsystem of EMBL GEMs Crocinitomix catalasitica ATCC 23190, a genome-scale metabolic model of Crocinitomix catalasitica ATCC 23190: 3 reactions and 6 genes.
The model file names no subsystems; reactions are grouped by the subsystem or pathway that their identifiers have in BiGG, VMH, KEGG or MetaCyc, so a group may be only a fragment of its pathway.

reaction | equation | compartment | EC | gene rule | PMID
Inositol 2-dehydrogenase | Myo-Inositol + NAD+ -> H+ + NADH + 2-Inosose | cytosol | 1.1.1.18 | WP_027420373.1 | -
3-oxoacid CoA-transferase (Succinyl-CoA: acetoacetate) | Acetoacetate + Succinyl-CoA -> Acetoacetyl-CoA + Succinate | cytosol | 2.8.3.5 | WP_027419164.1 or WP_027419166.1 or (WP_027419164.1 and WP_027419166.1) | -
Fumarate reductase / succinate dehydrogenase (irreversible) (periplasmic, membrane potential dissipating) | Menaquinone 8 [cytosol] + Succinate [cytosol] + 2 H+ [periplasm] -> Fumarate [cytosol] + 2 H+ [cytosol] + Menaquinol 8 [cytosol] | several | - | WP_027420098.1 and WP_027420099.1 and WP_027420100.1 | -

Subsystem: Central Metabolism